Disease: urolithiasis
Species: Mus musculus
Database: Rat Genome Database disease ontology annotations
Description: A urinary system disease that is characterized by the formation of stony concretions in the bladder or urinary tract.
Identifier: DOID:0080653
Synonyms: urinary lithiasis
Parent terms: is a urinary system disease
Child terms with annotated genes: adenine phosphoribosyltransferase deficiency (1); ureterolithiasis (4); nephrolithiasis (60); Urinary Calculi (37); hyperglycinuria (3); cystinuria (6)
Evidence codes: ISO sequence orthology

Genes annotated directly (6):
- Ggcx (gamma-glutamyl carboxylase): ISO from CTD PMID:9471053; ISO PMID:9471053
- Slc2a9 (solute carrier family 2 (facilitated glucose transporter), member 9): ISO from OMIA PMID:15501150
- Plau (plasminogen activator, urokinase): ISO PMID:18240004
- Ctcf (CCCTC-binding factor): ISO from ClinVar PMID:25741868
- Slc26a1 (solute carrier family 26 (sulfate transporter), member 1): ISO from CTD PMID:19002488
- Aprt (adenine phosphoribosyl transferase): ISO from CTD PMID:3876264

Further genes annotated to more specific terms (72):
Abcc6, Adamts2, Add3, Agxt, Ahr, Ahsg, Aire, Ambp, Atp8a2, Atrx, Bglap, Ca2, Camkmt, Casr, Cat, Cd44, Cenpf, Clcn5, Cldn14, Cldn2, Cntn1, Col2a1, Col4a4, Cyfip2, Cyp24a1,
Ephb4, F2, Fa2h, Fn1, Glmn, Gsr, Gstp1, Hao1, Hoga1, Idua, Ifng, Il1rn, Inpp5b, Kcnj1, Ltf, Mgp, Mpo, Nherf1, Ocrl, Oxgr1, Pkd1, Pomc, Ppm1b, Prepl, Ptch1,
Pth, Rgs14, Slc22a12, Slc25a25, Slc34a1, Slc34a3, Slc36a2, Slc3a1, Slc5a2, Slc6a19, Slc6a20b, Slc7a9, Sod1, Spp1, Tgfb1, Tlr2, Tlr4, Trpm7, Trpv5, Vdr, Xdh, Zc4h2
